Organism: Zea mays

Ligands in cell-cell communication lists:
- A0A0A0Z0N3: listed by PlantPhoneDB; from orthologs
- A0A3L6DCB3: listed by PlantPhoneDB; from orthologs
- A0A3L6DCT9: listed by PlantPhoneDB; from orthologs
- A0A3L6DD18: listed by PlantPhoneDB; from orthologs
- A0A3L6DIG4: listed by PlantPhoneDB; from orthologs
- A0A3L6DVG0: listed by PlantPhoneDB; from orthologs
- A0A3L6EP32: listed by PlantPhoneDB; from orthologs
- A0A3L6EPR1: listed by PlantPhoneDB; from orthologs
- A0A3L6EV15: listed by PlantPhoneDB; from orthologs
- A0A3L6FBC1: listed by PlantPhoneDB; from orthologs
- A0A3L6FZE4: listed by PlantPhoneDB; from orthologs
- B4FLW5: listed by PlantPhoneDB; from orthologs
- B6SHW9: listed by PlantPhoneDB; from orthologs
- B6SJU5: listed by PlantPhoneDB; from orthologs
- B6T484: listed by PlantPhoneDB; from orthologs
- B6TCF2: listed by PlantPhoneDB; from orthologs
- B6U4D1: listed by PlantPhoneDB; from orthologs
- K7UBK6: listed by PlantPhoneDB; from orthologs
- LOC100193715: listed by PlantPhoneDB; from orthologs
- LOC100272368: listed by PlantPhoneDB; from orthologs
- LOC103639167: listed by PlantPhoneDB; from orthologs
- LOC103647533: listed by PlantPhoneDB; from orthologs
- MPK6-1: listed by PlantPhoneDB; from orthologs
- MPK7: listed by PlantPhoneDB; from orthologs
- Q2PYM8: listed by PlantPhoneDB; from orthologs
- Q41752: listed by PlantPhoneDB; from orthologs
- polyubiquitin: listed by PlantPhoneDB; from orthologs
- simk1: listed by PlantPhoneDB; from orthologs

Receptor: A0A3L6FSD5